A KEGG organism pathway
Organism: Dipodomys merriami (Merriam's kangaroo rat) (Eukaryotes > Animals > Mammals > Rodents)
Derived from the reference map by orthology, which does not show that the pathway is active here.
Only part of this genome's gene assignments is listed here.

Interactions and regulation (reference wiring, genes placed by orthology)
- Abl1/Bcr activates Grb2 and 138830991 [STAT5A]/138830992 [STAT5B].
- Abl1/Bcr activates the complex of Crkl/138834341 [CRK] + Cbl and Shc2/Shc3 by phosphorylation.
- Abl1/Bcr acts indirectly on Myc.
- The complex of Crkl/138834341 [CRK] + Cbl activates Pik3ca group (Pik3ca, Pik3cb, Pik3cd, Pik3r3, Pik3r2, Pik3r1, 138827160 [PIK3CA_B_D]).
- Pik3ca group is linked to Akt3/138811222 [AKT] via Phosphatidylinositol-3,4,5-trisphosphate.
- Akt3/138811222 [AKT] activates Chuk/Ikbkb/Ikbkg and Mdm2 by phosphorylation.
- Akt3/138811222 [AKT] inhibits 138805070 [CDKN1B] by phosphorylation.
- Chuk/Ikbkb/Ikbkg phosphorylates Nfkbia.
- Mdm2 inhibits Tp53.
- Grb2 activates Gab2 and Sos1/Sos2.
- Gab2 activates Pik3ca group.
- Sos1/Sos2 activates Hras group (Hras, Kras, Nras, 138818570 [HRAS]).
- Hras group activates Braf/Araf/138824822 [RAF1].
- Braf/Araf/138824822 [RAF1] activates Map2k1 by phosphorylation.
- Map2k1 activates Mapk1/138841723 [ERK] by phosphorylation.
- 138830991 [STAT5A]/138830992 [STAT5B] induces expression of Bcl2l1.
- Nfkb1/138818806 [RELA] dissociates from Nfkbia.
- 138817585 [CDKN2A] has lost its interaction with Mdm2.
- Tp53 induces expression of Cdkn1a.
- Cdkn1a inhibits the complex of Cdk4/Cdk6 + Ccnd1.
- The complex of Cdk4/Cdk6 + Ccnd1 phosphorylates Rb1.
- 138817585 [CDKN2A] has lost its interaction with the complex of Cdk4/Cdk6 + Ccnd1.
- Tp53 has lost its interaction with Cdkn1a, Gadd45a group (Gadd45a, Gadd45g, 138807585 [GADD45], 138813927 [GADD45]), Bax, Bak1, Ddb2 and 138833017 [POLK]/138834385 [POLK].
- E2f1/E2f2/E2f3 dissociates from Rb1.
- Tgfb2 group (Tgfb2, Tgfb3, 138811181 [TGFB1], 138812781 [TGFB1]) activates the complex of Tgfbr2 + Tgfbr1.
- The complex of Tgfbr2 + Tgfbr1 activates Smad3 by phosphorylation.
- Smad4 binds Smad3.
- Mecom activates the complex of Hdac1/Hdac2 + Ctbp2/Ctbp1/138819815 [CTBP].
- Mecom/Runx1 activates the complex of Hdac1/Hdac2 + Ctbp2/Ctbp1/138819815 [CTBP].

Genes
- Pik3ca (138806468): phosphatidylinositol-4,5-bisphosphate 3-kinase catalytic subunit alpha/beta/delta [K00922; EC 2.7.1.153]
- Pik3cb (138816015): phosphatidylinositol-4,5-bisphosphate 3-kinase catalytic subunit alpha/beta/delta [K00922; EC 2.7.1.153]
- 138827160: phosphatidylinositol-4,5-bisphosphate 3-kinase catalytic subunit alpha/beta/delta [K00922; EC 2.7.1.153]
- Pik3cd (138838149): phosphatidylinositol-4,5-bisphosphate 3-kinase catalytic subunit alpha/beta/delta [K00922; EC 2.7.1.153]
- Cdk4 (138803510): cyclin-dependent kinase 4 [K02089; EC 2.7.11.22]
- Cdk6 (138809680): cyclin-dependent kinase 6 [K02091; EC 2.7.11.22]
- Bax (138812814): (RefSeq) apoptosis regulator BAX [K02159]
- Nfkb1 (138826947): nuclear factor NF-kappa-B p105 subunit [K02580]
- Pik3r3 (138803392): phosphoinositide-3-kinase regulatory subunit alpha/beta/delta [K02649]
- Pik3r2 (138817677): phosphoinositide-3-kinase regulatory subunit alpha/beta/delta [K02649]
- Pik3r1 (138832963): phosphoinositide-3-kinase regulatory subunit alpha/beta/delta [K02649]
- Hras (138813003): GTPase HRas [K02833]
- 138818570: GTPase HRas [K02833]
- Sos1 (138829216): son of sevenless [K03099]
- Sos2 (138830886): son of sevenless [K03099]
- 138833017: DNA polymerase kappa-like isoform X1 [K03511; EC 2.7.7.7]
- 138834385: DNA polymerase kappa-like isoform X1 [K03511; EC 2.7.7.7]
- Grb2 (138807343): growth factor receptor-bound protein 2 [K04364]
- Braf (138809860): B-Raf proto-oncogene serine/threonine-protein kinase [K04365; EC 2.7.11.1]
- 138824822: RAF proto-oncogene serine/threonine-protein kinase isoform X1 [K04366; EC 2.7.11.1]
- Map2k1 (138808865): mitogen-activated protein kinase kinase 1 [K04368; EC 2.7.12.2]
- Mapk1 (138808266): mitogen-activated protein kinase 1 [K04371; EC 2.7.11.24]
- 138841723: mitogen-activated protein kinase 3 [K04371; EC 2.7.11.24]
- Myc (138806005): Myc proto-oncogene protein [K04377]
- Tgfbr2 (138816606): TGF-beta receptor type-2 [K04388; EC 2.7.11.30]
- 138807585: growth arrest and DNA-damage-inducible protein [K04402]
- 138813927: growth arrest and DNA-damage-inducible protein [K04402]
- Gadd45a (138829456): growth arrest and DNA-damage-inducible protein [K04402]
- Gadd45g (138834585): growth arrest and DNA-damage-inducible protein [K04402]
- Crkl (138808280): C-crk adapter molecule crk [K04438]
- 138834341: C-crk adapter molecule crk [K04438]
- Tp53 (138813222): (RefSeq) cellular tumor antigen p53 [K04451]
- 138811222: RAC-beta serine/threonine-protein kinase [K04456; EC 2.7.11.1]
- Akt3 (138841229): RAC-gamma serine/threonine-protein kinase isoform X1 [K04456; EC 2.7.11.1]
- Mecom (138806501): [histone H3]-lysine9 N-methyltransferase (ecotropic virus integration site 1 protein) [K04462; EC 2.1.1.367]
- Chuk (138809011): inhibitor of nuclear factor kappa-B kinase subunit alpha [K04467; EC 2.7.11.10]
- Ctbp2 (138803973): C-terminal binding protein [K04496; EC 1.1.1.428]
- 138819815: C-terminal binding protein [K04496; EC 1.1.1.428]
- Ctbp1 (138826497): C-terminal binding protein [K04496; EC 1.1.1.428]
- Smad4 (138831988): mothers against decapentaplegic homolog 4 [K04501]
- Ccnd1 (138818680): G1/S-specific cyclin-D1 [K04503]
- Bcl2l1 (138816860): (RefSeq) bcl-2-like protein 1 [K04570]
- Tgfbr1 (138819231): TGF-beta receptor type-1 [K04674; EC 2.7.11.30]
- Cbl (138839012): E3 ubiquitin-protein ligase CBL [K04707; EC 2.3.2.27]
- Nfkbia (138830337): NF-kappa-B inhibitor alpha [K04734]
- 138818806: transcription factor p65 isoform X1 [K04735]
- Hdac1 (138818026): histone deacetylase 1/2 [K06067; EC 3.5.1.98]
- Hdac2 (138828676): histone deacetylase 1/2 [K06067; EC 3.5.1.98]
- Rb1 (138814204): retinoblastoma-associated protein [K06618]
- Abl1 (138822226): abelson tyrosine-protein kinase 1 [K06619; EC 2.7.10.2]
- E2f3 (138828406): transcription factor E2F3 [K06620]
- 138817585: cyclin-dependent kinase inhibitor 2A [K06621]
- 138805070: cyclin-dependent kinase inhibitor 1B [K06624]
- Cdkn1a (138828122): cyclin-dependent kinase inhibitor 1A [K06625]
- Mdm2 (138804123): E3 ubiquitin-protein ligase Mdm2 [K06643; EC 2.3.2.27]
- Ikbkb (138823137): inhibitor of nuclear factor kappa-B kinase subunit beta [K07209; EC 2.7.11.10]
- Ikbkg (138839958): inhibitor of nuclear factor kappa-B kinase subunit gamma [K07210]
- Kras (138820008): GTPase KRas [K07827]
- Nras (138816569): GTPase NRas [K07828]
- Gab2 (138836358): GRB2-associated-binding protein 2 [K08091]
- Runx1 (138832516): runt-related transcription factor 1 [K08367]
- Araf (138840378): A-Raf proto-oncogene serine/threonine-protein kinase [K08845; EC 2.7.11.1]
- Bcr (138808331): breakpoint cluster region protein [K08878; EC 2.7.11.1]
- E2f2 (138838313): transcription factor E2F2 [K09389]
- Ddb2 (138833922): (RefSeq) DNA damage-binding protein 2 isoform X1 [K10140]
- 138830991: signal transducer and activator of transcription 5A [K11223]
- 138830992: signal transducer and activator of transcription 5B [K11224]
- 138811181: transforming growth factor beta-1 proprotein isoform X1 [K13375]
- 138812781: transforming growth factor beta-1 proprotein isoform X1 [K13375]
- Tgfb2 (138841041): (RefSeq) transforming growth factor beta-2 proprotein isoform X1 [K13376]
- Tgfb3 (138832120): (RefSeq) transforming growth factor beta-3 proprotein isoform X1 [K13377]
- Bak1 (138828159): (RefSeq) bcl-2 homologous antagonist/killer [K14021]
- Shc2 (138817867): SHC-transforming protein 2 [K17447]
- Shc3 (138834710): SHC-transforming protein 3 [K17448]
- E2f1 (138817322): transcription factor E2F1 [K17454]
- Smad3 (138808860): mothers against decapentaplegic homolog 3 [K23605]

This pathway is Chronic myeloid leukemia - Dipodomys merriami (Merriam's kangaroo rat).
KEGG pathway dmer05220
Class: Human Diseases > Cancer: specific types

Chronic myeloid leukemia (CML) is a clonal myeloproliferative disorder of a pluripotent stem cell. The natural history of CML has a triphasic clinical course comprising of an initial chronic phase (CP), which is characterized by expansion of functionally normal myeloid cells, followed by an accelerated phase (AP) and finally a more aggressive blast phase (BP), with loss of terminal differentiation capacity. On the cellular level, CML is associated with a specific chromosome abnormality, the t(9; 22) reciprocal translocation that forms the Philadelphia (Ph) chromosome. The Ph chromosome is the result of a molecular rearrangement between the c-ABL proto-oncogene on chromosome 9 and the BCR (breakpoint cluster region) gene on chromosome 22. The BCR/ABL fusion gene encodes p210 BCR/ABL, an oncoprotein, which, unlike the normal p145 c-Abl, has constitutive tyrosine kinase activity and is predominantly localized in the cytoplasm. While fusion of c-ABL and BCR is believed to be the primary cause of the chronic phase of CML, progression to blast crisis requires other molecular changes. Common secondary abnormalities include mutations in TP53, RB, and p16/INK4A, or overexpression of genes such as EVI1. Additional chromosome translocations are also observed,such as t(3;21)(q26;q22), which generates AML1-EVI1.
